Tetrahydrofolate biosynthesis in Leptospira andrefontaineae

Class: Cofactor biosynthesis. Proteins placed by automatic annotation (unreviewed entries).

Sub-pathway: 7,8-dihydrofolate from 2-amino-4-hydroxy-6-hydroxymethyl-7,8-dihydropteridine diphosphate and 4-aminobenzoate
Step 1 of 2: dihydropteroate synthase (EC 2.5.1.15). Genes: folP (EHO65_16375, A0A4R9H187)
  (7,8-dihydropterin-6-yl)methyl diphosphate + 4-aminobenzoate = 7,8-dihydropteroate + diphosphate [RHEA:19949]

Not placed at a step:
Other members. Genes: folK (EHO65_10820, A0A4R9H463)
